Hydrogen Sulfide Biosynthesis I (SMP0362945)

Organism: Acetomicrobium hydrogeniformans
Category: Metabolite Pathway / Metabolic
Propagated by homology from SMP0002078

Description
Many bacteria can produce hydrogen sulfide, which can be used as defense system against antibiotics and oxidative stress. This pathway is one of the hydrogen sulfide biosynthesis pathways (totally two). L-Cysteine is transported by L-cysteine ABC transporter and convert to 3-mercaptopyruvic acid by facilitation of aspartate aminotransferase. 3-Mercaptopyruvic acid is later catalyzed to form pyruvic acid and hydrogen sulfide by 3-mercaptopyruvate sulfurtransferase.

Compounds and other labels in the diagram
3-Mercaptopyruvic acid; Adenosine diphosphate; Adenosine triphosphate; Hydrogen Ion; Hydrogen sulfide; L-Cysteine; L-Glutamic acid; Oxoglutaric acid; Phosphate; Protein; Pyruvic acid; Water